L-phenylalanine degradation in Phycicoccus endophyticus

Class: Amino-acid degradation. Proteins placed by automatic annotation (unreviewed entries).

Other members. Genes: fahA (H9L10_03140, A0A7G9R3A4)
